UDP-N-acetyl-alpha-D-glucosamine biosynthesis in Entamoeba invadens IP1

Class: Nucleotide-sugar biosynthesis. Proteins placed by automatic annotation (unreviewed entries).

Sub-pathway: N-acetyl-alpha-D-glucosamine 1-phosphate from alpha-D-glucosamine 6-phosphate (route I)
Step 1 of 2: glucosamine-phosphate N-acetyltransferase (EC 2.3.1.4). Genes: EIN_488770 (L7FNJ6)
  D-glucosamine 6-phosphate + acetyl-CoA = N-acetyl-D-glucosamine 6-phosphate + CoA + H(+) [RHEA:10292]
